A KEGG organism pathway
Organism: Microbacterium proteolyticum (Prokaryotes > Bacteria > Actinomycetota > Microbacterium)
Projected from a reference pathway through KEGG orthologs, so not all of it need apply to this organism.
Only part of this genome's gene assignments is listed here.

Reactions:
  UDP-N-acetyl-D-glucosamine + di-trans,poly-cis-Undecaprenyl phosphate => N-Acetyl-alpha-D-glucosaminyl-diphospho-ditrans,octacis-undecaprenol. UDP-N-acetyl-D-glucosamine + di-trans,poly-cis-Undecaprenyl phosphate <=> N-Acetyl-alpha-D-glucosaminyl-diphospho-ditrans,octacis-undecaprenol + UMP (R12859, EC 2.7.8.33). Catalysed by UDP-GlcNAc:undecaprenyl-phosphate/decaprenyl-phosphate GlcNAc-1-phosphate transferase: AB0870_04890.

Name of this pathway: Teichoic acid biosynthesis - Microbacterium proteolyticum
KEGG pathway mprl00552
Class: Metabolism > Glycan biosynthesis and metabolism

Teichoic acids (TAs) are a class of cell surface glycopolymers found in the cell wall of Gram-positive bacteria. They are anionic polymers consisting of glycerol phosphate (GroP) or ribitol phosphate (RboP) repeat units linked by phosphodiester bonds. There are two types of teichoic acids: wall teichoic acid (WTA), which is attached to peptidoglycan by a disaccharide linkage unit, and lipoteichoic acid (LTA), which is attached to the plasma membrane by the Glc-DAG anchor. The repat units of both WTA and LTA may further be modified by glycosyl residues and/or D-alanine esters, generating structural variations.
